CMP-3-deoxy-D-manno-octulosonate biosynthesis in Halopseudomonas bauzanensis

Class: Nucleotide-sugar biosynthesis. Proteins placed by automatic annotation (unreviewed entries).

Sub-pathway: CMP-3-deoxy-D-manno-octulosonate from 3-deoxy-D-manno-octulosonate and CTP
Step 1 of 1: 3-deoxy-manno-octulosonate cytidylyltransferase (EC 2.7.7.38). Genes: kdsB (SAMN04487855_0260, A0A1H9REK9)
  3-deoxy-alpha-D-manno-oct-2-ulosonate + CTP = CMP-3-deoxy-beta-D-manno-octulosonate + diphosphate [RHEA:23448]
